MapMan bin: External stimuli response > pathogen > pattern-triggered immunity (PTI) network > bacterial elicitor response > FLS2-BAK1 flagellin receptor complex
Species: Arabidopsis thaliana
Database: MapMan bin assignment (MapMan store resource 532)
Identifier: 26.9.1.1.1
Parent bin: External stimuli response > pathogen > pattern-triggered immunity (PTI) network > bacterial elicitor response
Child terms with annotated genes: External stimuli response > pathogen > pattern-triggered immunity (PTI) network > bacterial elicitor response > FLS2-BAK1 flagellin receptor complex > flagellin receptor protein kinase component (FLS2) (1); External stimuli response > pathogen > pattern-triggered immunity (PTI) network > bacterial elicitor response > FLS2-BAK1 flagellin receptor complex > co-receptor kinase component (BAK1) (5); External stimuli response > pathogen > pattern-triggered immunity (PTI) network > bacterial elicitor response > FLS2-BAK1 flagellin receptor complex > dynamically associated protein kinase (BIK1) (5)

External stimuli response > pathogen > pattern-triggered immunity (PTI) network > bacterial elicitor response > FLS2-BAK1 flagellin receptor complex > flagellin receptor protein kinase component (FLS2) (1):
FLS2

External stimuli response > pathogen > pattern-triggered immunity (PTI) network > bacterial elicitor response > FLS2-BAK1 flagellin receptor complex > co-receptor kinase component (BAK1) (5):
BAK1 SERK1 SERK2 SERK4 SERK5

External stimuli response > pathogen > pattern-triggered immunity (PTI) network > bacterial elicitor response > FLS2-BAK1 flagellin receptor complex > dynamically associated protein kinase (BIK1) (5):
- BIK1 (botrytis-induced kinase1)
- PBL1 (PBS1-like 1)
- NAK (Protein kinase superfamily protein)
- APK1A (Protein kinase superfamily protein)
- PK1B (protein kinase 1B)
